Pathway: Mismatch repair - Actinobacillus delphinicola
KEGG pathway adp03430
Organism: Actinobacillus delphinicola (Prokaryotes > Bacteria > other Gammaproteobacteria > Actinobacillus)
Genes are placed on KEGG's reference pathway by orthology. The organism may not use every step.
Class: Genetic Information Processing > Replication and repair

DNA mismatch repair (MMR) is a highly conserved biological pathway that plays a key role in maintaining genomic stability. MMR corrects DNA mismatches generated during DNA replication, thereby preventing mutations from becoming permanent in dividing cells. MMR also suppresses homologous recombination and was recently shown to play a role in DNA damage signaling. Defects in MMR are associated with genome-wide instability, predisposition to certain types of cancer including HNPCC, resistance to certain chemotherapeutic agents, and abnormalities in meiosis and sterility in mammalian systems. The Escherichia coli MMR pathway has been extensively studied and is well characterized. In E. coli, the mismatch-activated MutS-MutL-ATP complex licenses MutH to incise the nearest unmethylated GATC sequence. UvrD and an exonuclease generate a gap. This gap is filled by pol III and DNA ligase. The GATC sites are then methylated by Dam. Several human MMR proteins have been identified based on their homology to E. coli MMR proteins. These include human homologs of MutS and MutL. Although E. coli MutS and MutL proteins are homodimers, human MutS and MutL homologs are heterodimers. The role of hemimethylated dGATC sites as a signal for strand discrimination is not conserved from E. coli to human. Human MMR is presumed to be nick-directed in vivo, and is thought to discriminate daughter and template strands using a strand-specific nick.

## Genes
- mutS (NCTC12871_00961): DNA mismatch repair protein MutS [K03555]
- mutL (NCTC12871_00069): DNA mismatch repair protein [K03572]
- mutH (NCTC12871_00472): DNA mismatch repair protein [K03573]
- uvrD (NCTC12871_00197): DNA-dependent helicase II [K03657; EC 5.6.2.4]
- sbcB (NCTC12871_01578): exonuclease I [K01141; EC 3.1.11.1]
- xseA (NCTC12871_01141): exodeoxyribonuclease VII large subunit [K03601; EC 3.1.11.6]
- xseB (NCTC12871_00219): exodeoxyribonuclease VII small subunit [K03602; EC 3.1.11.6]
- recJ (NCTC12871_00562): single-stranded-DNA-specific exonuclease RecJ [K07462; EC 3.1.-.-]
- ssb_1 (NCTC12871_00513): single-strand binding protein [K03111]
- ssb_2 (NCTC12871_00825): single-stranded DNA-binding protein [K03111]
- dnaE (NCTC12871_00577): DNA polymerase III subunit alpha [K02337; EC 2.7.7.7]
- dnaN (NCTC12871_01027): DNA polymerase III subunit beta [K02338; EC 2.7.7.7]
- dnaX (NCTC12871_00098): DNA polymerase III subunits gamma and tau [K02343; EC 2.7.7.7]
- holA (NCTC12871_01044): DNA polymerase III subunit delta [K02340; EC 2.7.7.7]
- holB (NCTC12871_00649): DNA polymerase III subunit delta' [K02341; EC 2.7.7.7]
- dnaQ (NCTC12871_01245): DNA polymerase III subunit epsilon [K02342; EC 2.7.7.7]
- holC (NCTC12871_00406): DNA polymerase III subunit chi [K02339; EC 2.7.7.7]
- holD (NCTC12871_00260): DNA polymerase III subunit psi [K02344; EC 2.7.7.7]
- ligA_1 (NCTC12871_00719): NAD-dependent DNA ligase LigA [K01972; EC 6.5.1.2]
- dam (NCTC12871_01133): DNA adenine methylase [K06223; EC 2.1.1.72]
